NAD(+) biosynthesis in Denitrovibrio acetiphilus DSM 12809

Class: Cofactor biosynthesis. Proteins placed by automatic annotation (unreviewed entries).

Sub-pathway: iminoaspartate from L-aspartate (oxidase route)
Step 1 of 1: L-aspartate oxidase (EC 1.4.3.16). Genes: Dacet_0743 (D4H5A7)
  L-aspartate + O2 = iminosuccinate + H2O2 [RHEA:25876]

Sub-pathway: quinolinate from iminoaspartate
Step 1 of 1: quinolinate synthase (EC 2.5.1.72). Genes: nadA (Dacet_1919, D4H120)
  iminosuccinate + dihydroxyacetone phosphate = quinolinate + phosphate + 2 H2O + H(+) [RHEA:25888]

Sub-pathway: nicotinate D-ribonucleotide from quinolinate
Step 1 of 1: nicotinate-nucleotide diphosphorylase (carboxylating) (EC 2.4.2.19). Genes: Dacet_1743 (D4H0J4)
  nicotinate beta-D-ribonucleotide + CO2 + diphosphate = quinolinate + 5-phospho-alpha-D-ribose 1-diphosphate + 2 H(+) [RHEA:12733]

Sub-pathway: deamido-NAD(+) from nicotinate D-ribonucleotide
Step 1 of 1: nicotinate-nucleotide adenylyltransferase (EC 2.7.7.18). Genes: nadD (Dacet_1886, D4H0Y7)
  nicotinate beta-D-ribonucleotide + ATP + H(+) = deamido-NAD(+) + diphosphate [RHEA:22860]

Sub-pathway: NAD(+) from deamido-NAD(+) (ammonia route)
Step 1 of 1: NAD(+) synthase (EC 6.3.1.5). Genes: nadE (Dacet_0077, D4H1D5)
  deamido-NAD(+) + NH4(+) + ATP = AMP + diphosphate + NAD(+) + H(+) [RHEA:21188]
